Mitotic Metaphase and Anaphase

Organism: Xenopus tropicalis
Source: Reactome R-XTR-2555396

Inferred computationally, by protein orthology, from the curated human pathway; names of forms and residue numbers follow that pathway's proteins.

Parent pathway: M Phase
Child pathways:
- Mitotic Metaphase/Anaphase Transition (followed by: Mitotic Anaphase)
- Mitotic Anaphase

Genes (sub-pathways included) (164): XB5905938, ahctf1, anapc1, anapc10, anapc11, anapc15, anapc2, anapc4, anapc5, anapc7, ankle2, aurkb, b9d2, birc5l, bub1, bub1b, bub3, cc2d1b, ccnb1.2, ccnb2, cdc16, cdc20, cdc23, cdc26, cdc27, cdca5, cdca8, cdk1, cenpc, cenpe, cenpf, cenph, cenpi, cenpk, cenpl, cenpm, cenpn, cenpo, cenpp, cenps, cenpt, cenpu, chmp2a, chmp2b, chmp3, chmp4b, chmp4c, chmp6, clasp1, dsn1, dync1i1, dync1i2, dync1li1, dync1li2, dynll1, emd, ercc6l, espl1, fbxo5, incenp, ist1, knl1, kpnb1, lbr, lmna, lmnb1, mad1l1, mad2l1, mapre1, mis12, ndc1, ndc80, nde1, ndel1, nsl1, nudc, nup107, nup133, nup155, nup188, nup205, nup35, nup37, nup43, nup85, nup93, nup98, pafah1b1, pds5a, pds5b, plk1, pmf1, ppp1cc, ppp2ca, ppp2cb, ppp2r1a, ppp2r1b, ppp2r2a, ppp2r5a, ppp2r5b, ppp2r5c, ppp2r5e, psma1, psma2, psma3, psma4, psma5, psma6, psma7, psmb1, psmb2, psmc1, psmc2, psmc3, psmc4, psmc5, psmc6, psmd1, psmd11, psmd12, psmd13, psmd14, psmd2, psmd3, psmd6, psmd7, psmd8, ran, ranbp2, rangap1, rbm39, rcc1, rcc2, rps27, rps27a, sec13, seh1l, sgo2, ska2, smc1a, smc3, spast, spc25, stag2, taok1, tuba1b, tuba1c, tuba4a, tuba5, tubal3, tubb1, tubb2b, tubb3, tubb4a, tubb4b, tubb6, uba52, ubc, vps4a, vrk1, wapl, xpo1, zw10, zwilch